# Glyoxylate and dicarboxylate metabolism - Draconibacterium orientale
KEGG pathway dori00630
Organism: Draconibacterium orientale (Prokaryotes > Bacteria > Bacteroidota > Draconibacterium)
Projected from a reference pathway through KEGG orthologs, so not all of it need apply to this organism.
Class: Metabolism > Carbohydrate metabolism

[Glyoxylate cycle (module M00012, partly present)]
(1) Acetyl-CoA + Oxaloacetate <=> Citrate. Citrate + CoA <=> Acetyl-CoA + H2O + Oxaloacetate (R00351, EC 2.3.3.1). Catalysed by citrate synthase: FH5T_13590.
(2) Citrate <=> cis-Aconitate. Citrate <=> cis-Aconitate + H2O (R01325, EC 4.2.1.3). Catalysed by aconitate hydratase: FH5T_13605.
(3) cis-Aconitate <=> Isocitrate. Isocitrate <=> cis-Aconitate + H2O (R01900, EC 4.2.1.3). Catalysed by aconitate hydratase: FH5T_13605.
(4) Isocitrate => Glyoxylate. Reaction R00479. No gene is listed for this step.
(5) Acetyl-CoA + Glyoxylate => (S)-Malate. Reaction R00472 or R00473 then R10612. No gene is listed for this step.
(6) (S)-Malate <=> Oxaloacetate. (S)-Malate + NAD+ <=> Oxaloacetate + NADH + H+ (R00342, EC 1.1.1.37). Catalysed by malate dehydrogenase: FH5T_10725.

[Propanoyl-CoA metabolism, propanoyl-CoA => succinyl-CoA (module M00741, partly present)]
(1) Propanoyl-CoA => (S)-Methylmalonyl-CoA. ATP + Propanoyl-CoA + HCO3- <=> ADP + Orthophosphate + (S)-Methylmalonyl-CoA (R01859, EC 6.4.1.3). Catalysed by propionyl-CoA carboxylase beta subunit: FH5T_18230.
(2) (S)-Methylmalonyl-CoA => (R)-Methylmalonyl-CoA. (R)-Methylmalonyl-CoA <=> (S)-Methylmalonyl-CoA (R02765, EC 5.1.99.1). Catalysed by methylmalonyl-CoA/ethylmalonyl-CoA epimerase: FH5T_18425.
(3) (R)-Methylmalonyl-CoA <=> Succinyl-CoA (R00833, EC 5.4.99.2). Catalysed by methylmalonyl-CoA mutase: FH5T_10515, FH5T_10525.

[Further reactions]
* (2S)-Ethylmalonyl-CoA <=> (2R)-Ethylmalonyl-CoA (R09979, EC 5.1.99.1). Catalysed by methylmalonyl-CoA/ethylmalonyl-CoA epimerase: FH5T_18425.
* 2-Phosphoglycolate => Glycolate. 2-Phosphoglycolate + H2O <=> Glycolate + Orthophosphate (R01334, EC 3.1.3.18). Catalysed by phosphoglycolate phosphatase: FH5T_10550, FH5T_10810.
* Glycine => L-Serine. 5,10-Methylenetetrahydrofolate + Glycine + H2O <=> Tetrahydrofolate + L-Serine (R00945, EC 2.1.2.1). Catalysed by glycine hydroxymethyltransferase: glyA (FH5T_15075).
* Hydroxypyruvate => D-Glycerate. D-Glycerate + NAD+ <=> Hydroxypyruvate + NADH + H+ (R01388, EC 1.1.1.29). Catalysed by glycerate dehydrogenase: FH5T_10115.
* Glycine => Ammonia. Glycine + Tetrahydrofolate + NAD+ <=> 5,10-Methylenetetrahydrofolate + Ammonia + CO2 + NADH + H+ (R01221, EC 1.4.1.27). Catalysed by glycine cleavage system P protein (glycine dehydrogenase): FH5T_12385; dihydrolipoyl dehydrogenase: FH5T_01005, FH5T_12570; glycine cleavage system T protein (aminomethyltransferase): FH5T_12215; glycine cleavage system H protein: FH5T_01620.
* Glycolate <=> Glyoxylate. Glycolate + NAD+ <=> Glyoxylate + NADH + H+ (R00717, EC 1.1.1.29). Catalysed by glycerate dehydrogenase: FH5T_10115.
* L-Glutamate => L-Glutamine. ATP + L-Glutamate + Ammonia <=> ADP + Orthophosphate + L-Glutamine (R00253, EC 6.3.1.2). Catalysed by glutamine synthetase: FH5T_12285, FH5T_12305, FH5T_12310.
* Hydroxypyruvate <=> 2-Hydroxy-3-oxopropanoate (R01394, EC 5.3.1.22). Catalysed by hydroxypyruvate isomerase: FH5T_07485.
* D-Glycerate => 2-Phospho-D-glycerate. D-Glycerate + ATP <=> 2-Phospho-D-glycerate + ADP (R08572, EC 2.7.1.165). Catalysed by glycerate 2-kinase: FH5T_17795.
* Acetate => Acetyl-CoA. ATP + Acetate + CoA <=> AMP + Diphosphate + Acetyl-CoA (R00235, EC 6.2.1.1). Catalysed by acetyl-CoA synthetase: FH5T_15120, FH5T_20545.
* 4-Hydroxy-2-oxoglutarate <=> Pyruvate + Glyoxylate (R00470, EC 4.1.3.42). Catalysed by 2-dehydro-3-deoxyphosphogluconate aldolase / (4S)-4-hydroxy-2-oxoglutarate aldolase: FH5T_15285.
* N-Formylderivatives => Formate. 10-Formyltetrahydrofolate + H2O <=> Formate + Tetrahydrofolate (R00944, EC 3.5.1.10). Catalysed by formyltetrahydrofolate deformylase: FH5T_17000.

[Modules complete in this genome]
* Glycine cleavage system (M00621)
